A KEGG organism pathway
Organism: Falco peregrinus (peregrine falcon) (Eukaryotes > Animals > Birds > Falconiformes)
The steps and any description are KEGG's general ones. This genome's genes are matched to them by orthology.

## Interactions and regulation (reference wiring, genes placed by orthology)
- Key: -> activation, -| inhibition, => induced expression, =| repressed expression, --- binding, -+- dissociation, ..> indirect effect, -/- lost interaction, ... state change.
- SPDYA -> CDK1
- Progesterone -> PGR
- PGR -> PIK3CA group (PIK3CA, PIK3CD, PIK3CB, PIK3R3, PIK3R2, PIK3R1); MAPK10 group (MAPK10, MAPK9, MAPK8, MAPK12, MAPK11, MAPK14, MAPK13)
- GNAI1/GNAI3/GNAI2 -| ADCY1 group (ADCY1, ADCY2, ADCY3, ADCY5, ADCY6, ADCY7, ADCY8, ADCY9)
- ADCY1 group is linked to PRKACB via 3',5'-Cyclic AMP
- AURKA -> CPEB2 group (CPEB2, CPEB4, CPEB3, CPEB1) (phosphorylation)
- HSP90AB1/HSP90AA1 -> MOS
- MOS -> MAP2K1 (phosphorylation)
- MAP2K1 -> MAPK1 (phosphorylation)
- MAPK1 -> RPS6KA1 group (RPS6KA1, RPS6KA2, RPS6KA6, RPS6KA3) (phosphorylation)
- RPS6KA1 group -> BUB1 (phosphorylation)
- BUB1 ..> MAD1L1/MAD2L1/MAD2L2
- MAD1L1/MAD2L1/MAD2L2 -| FZR1
- FZR1 ..> ANAPC1 group (ANAPC1, ANAPC2, CDC27, ANAPC4, ANAPC5, CDC16, ANAPC7, CDC23, ANAPC10, ANAPC13, ANAPC15, ANAPC16)
- PLK1 -> CDC25B/CDC25A (phosphorylation)
- CDC25B/CDC25A -> CDK1 (dephosphorylation)
- INS -> IGF1R
- IGF1R ..> PIK3CA group; KRAS
- PIK3CA group is linked to AKT1/AKT3/AKT2 via Phosphatidylinositol-3,4,5-trisphosphate/1-Phosphatidyl-1D-myo-inositol 3,4-bisphosphate
- AKT1/AKT3/AKT2 -> PDE3B (phosphorylation)
- KRAS -> BRAF/RAF1
- IGF1 -> IGF1R
- CCNB1 --- CDK1

## Genes
- PGR (101912953): progesterone receptor [K08556]
- PIK3R3 (101913266): phosphoinositide-3-kinase regulatory subunit 3 [K02649]
- PIK3R2 (101915242): phosphoinositide-3-kinase regulatory subunit 2 [K02649]
- PIK3R1 (101924523): phosphoinositide-3-kinase regulatory subunit 1 [K02649]
- PIK3CA (101911441): phosphatidylinositol-4,5-bisphosphate 3-kinase catalytic subunit alpha [K00922; EC 2.7.1.153]
- PIK3CD (101919202): phosphatidylinositol-4,5-bisphosphate 3-kinase catalytic subunit delta [K00922; EC 2.7.1.153]
- PIK3CB (101923805): phosphatidylinositol-4,5-bisphosphate 3-kinase catalytic subunit beta [K00922; EC 2.7.1.153]
- MAPK10 (101917138): mitogen-activated protein kinase 10 [K04440; EC 2.7.11.24]
- MAPK9 (101921076): mitogen-activated protein kinase 9 [K04440; EC 2.7.11.24]
- MAPK8 (101924129): mitogen-activated protein kinase 8 [K04440; EC 2.7.11.24]
- MAPK12 (101920170): mitogen-activated protein kinase 12 [K04441; EC 2.7.11.24]
- MAPK11 (101920353): mitogen-activated protein kinase 11 [K04441; EC 2.7.11.24]
- MAPK14 (101921635): mitogen-activated protein kinase 14 [K04441; EC 2.7.11.24]
- MAPK13 (101922433): mitogen-activated protein kinase 13 [K04441; EC 2.7.11.24]
- GNAI1 (101917880): guanine nucleotide-binding protein G(i) subunit alpha-1 [K04630]
- GNAI3 (101918521): G protein subunit alpha i3 [K04630]
- GNAI2 (101924920): G protein subunit alpha i2 [K04630]
- ADCY1 (101914769): adenylate cyclase 1 [K08041; EC 4.6.1.1]
- ADCY2 (101911647): adenylate cyclase 2 [K08042; EC 4.6.1.1]
- ADCY3 (101921567): adenylate cyclase 3 [K08043; EC 4.6.1.1]
- ADCY5 (101922323): adenylate cyclase 5 [K08045; EC 4.6.1.1]
- ADCY6 (101916278): adenylate cyclase 6 [K08046; EC 4.6.1.1]
- ADCY7 (101914615): adenylate cyclase 7 [K08047; EC 4.6.1.1]
- ADCY8 (101921528): adenylate cyclase 8 [K08048; EC 4.6.1.1]
- ADCY9 (101921768): adenylate cyclase 9 [K08049; EC 4.6.1.1]
- PRKACB (101921803): protein kinase cAMP-activated catalytic subunit beta [K04345; EC 2.7.11.11]
- AURKA (101924945): aurora kinase [K11481; EC 2.7.11.1]
- CPEB2 (101910280): cytoplasmic polyadenylation element binding protein 2 [K02602]
- CPEB4 (101913754): cytoplasmic polyadenylation element binding protein 4 [K02602]
- CPEB3 (101918518): cytoplasmic polyadenylation element binding protein 3 [K02602]
- CPEB1 (101922934): cytoplasmic polyadenylation element binding protein 1 [K02602]
- SPDYA (101924474): speedy/RINGO cell cycle regulator family member [K08694]
- CDK1 (101912565): cyclin dependent kinase 1 [K02087; EC 2.7.11.22, 2.7.11.23]
- CCNA2 (101923090): cyclin A2 [K06627]
- CCNA1 (101923482): cyclin A1 [K06627]
- MOS (101914469): MOS proto-oncogene, serine/threonine kinase [K04367; EC 2.7.11.1]
- HSP90AB1 (101913777): heat shock protein 90 alpha family class [K04079]
- HSP90AA1 (101916896): heat shock protein 90 alpha family class [K04079]
- MAP2K1 (101924998): mitogen-activated protein kinase kinase 1 [K04368; EC 2.7.12.2]
- MAPK1 (101914611): mitogen-activated protein kinase 1 [K04371; EC 2.7.11.24]
- RPS6KA1 (101920246): ribosomal protein S6 kinase A1 [K04373; EC 2.7.11.1]
- RPS6KA2 (101921995): ribosomal protein S6 kinase A2 [K04373; EC 2.7.11.1]
- RPS6KA6 (101923355): ribosomal protein S6 kinase A6 [K04373; EC 2.7.11.1]
- RPS6KA3 (101923561): ribosomal protein S6 kinase A3 [K04373; EC 2.7.11.1]
- CCNB1 (101918655): cyclin B1 [K05868]
- CCNB2 (101913711): cyclin B2 [K21770]
- CCNB3 (101912503): cyclin B3 [K21771]
- STK10 (101922992): serine/threonine kinase 10 [K08837; EC 2.7.11.1]
- PLK1 (101921429): polo like kinase 1 [K06631; EC 2.7.11.21]
- CDC25A (101911899): cell division cycle 25A [K06645; EC 3.1.3.48]
- CDC25B (101922961): cell division cycle 25B [K05866; EC 3.1.3.48]
- INS (101915745): insulin [K04526]
- IGF1 (101922655): insulin like growth factor 1 [K05459]
- IGF1R (101914715): insulin like growth factor 1 receptor [K05087; EC 2.7.10.1]
- AKT1 (101910975): AKT serine/threonine kinase 1 [K04456; EC 2.7.11.1]
- AKT3 (101918846): AKT serine/threonine kinase 3 [K04456; EC 2.7.11.1]
- AKT2 (101918868): AKT serine/threonine kinase 2 [K04456; EC 2.7.11.1]
- PDE3B (101919766): phosphodiesterase 3B [K13296; EC 3.1.4.17]
- KRAS (101917762): KRAS proto-oncogene, GTPase [K07827]
- BRAF (101919653): B-Raf proto-oncogene, serine/threonine kinase [K04365; EC 2.7.11.1]
- RAF1 (101911761): Raf-1 proto-oncogene, serine/threonine kinase [K04366; EC 2.7.11.1]
- BUB1 (101918279): BUB1 mitotic checkpoint serine/threonine kinase [K02178; EC 2.7.11.1]
- MAD1L1 (101924864): MAD1 mitotic arrest deficient like 1 [K06679]
- MAD2L1 (101922567): MAD2 mitotic arrest deficient-like 1 (yeast) [K02537]
- MAD2L2 (101920149): MAD2 mitotic arrest deficient-like 2 (yeast) [K13728]
- FZR1 (101919381): fizzy/cell division cycle 20 related 1 [K03364]
- ANAPC1 (101916015): anaphase promoting complex subunit 1 [K03348]
- ANAPC2 (101923964): anaphase promoting complex subunit 2 [K03349]
- CDC27 (101923640): cell division cycle 27 [K03350]
- ANAPC4 (101916322): anaphase promoting complex subunit 4 [K03351]
- ANAPC5 (101912746): anaphase promoting complex subunit 5 [K03352]
- CDC16 (101912775): cell division cycle 16 [K03353]
- ANAPC7 (101913263): anaphase promoting complex subunit 7 [K03354]
- CDC23 (101921931): cell division cycle 23 [K03355]
- ANAPC10 (101920027): anaphase promoting complex subunit 10 [K03357]
- ANAPC13 (101916782): anaphase promoting complex subunit 13 [K12456]
- ANAPC15 (101912834): anaphase promoting complex subunit 15 [K25228]
- ANAPC16 (101916868): anaphase promoting complex subunit 16 [K25229]

This pathway is Progesterone-mediated oocyte maturation - Falco peregrinus (peregrine falcon).
KEGG pathway fpg04914
Class: Organismal Systems > Endocrine system
